Vesicle trafficking > ER export trafficking > vesicle tethering > TRAPP-I tethering complex
Oryza sativa ssp. indica, MapMan bin assignment (PLAZA 5.0)

Identifier: 22.1.3.1
Parent bin: Vesicle trafficking > ER export trafficking > vesicle tethering
Child terms with annotated genes: Vesicle trafficking > ER export trafficking > vesicle tethering > TRAPP-I tethering complex > component TRAPPC1/BET5 (1); Vesicle trafficking > ER export trafficking > vesicle tethering > TRAPP-I tethering complex > component TRAPPC2/TRS20 (2); Vesicle trafficking > ER export trafficking > vesicle tethering > TRAPP-I tethering complex > component TRAPPC3/BET3 (2); Vesicle trafficking > ER export trafficking > vesicle tethering > TRAPP-I tethering complex > component TRAPPC4/TRS23 (2); Vesicle trafficking > ER export trafficking > vesicle tethering > TRAPP-I tethering complex > component TRAPPC5/TRS31 (1); Vesicle trafficking > ER export trafficking > vesicle tethering > TRAPP-I tethering complex > component TRAPPC6/TRS33 (2)

Vesicle trafficking > ER export trafficking > vesicle tethering > TRAPP-I tethering complex > component TRAPPC1/BET5 (1):
- OsR498G0101111200.01

Vesicle trafficking > ER export trafficking > vesicle tethering > TRAPP-I tethering complex > component TRAPPC2/TRS20 (2):
- OsR498G0408848700.01
- OsR498G0204293900.01

Vesicle trafficking > ER export trafficking > vesicle tethering > TRAPP-I tethering complex > component TRAPPC3/BET3 (2):
- OsR498G0306136000.01
- OsR498G0714842300.01

Vesicle trafficking > ER export trafficking > vesicle tethering > TRAPP-I tethering complex > component TRAPPC4/TRS23 (2):
- OsR498G0611636600.01
- OsR498G0714212500.01

Vesicle trafficking > ER export trafficking > vesicle tethering > TRAPP-I tethering complex > component TRAPPC5/TRS31 (1):
- OsR498G0101862900.01

Vesicle trafficking > ER export trafficking > vesicle tethering > TRAPP-I tethering complex > component TRAPPC6/TRS33 (2):
- OsR498G0916800100.01
- OsR498G0714026000.01
